Organism: Guyparkeria halophila sp2, genome GCF_009734265.1 (Gammaproteobacteria); 5 of 8 orthologous groups of one pathway present.

- PdxB, 4-phosphoerythronate dehydrogenase (COG1052; EC 1.1.1.290): GM160_RS03835 (WP_156573323.1, 335 aa), GM160_RS08630 (WP_156574599.1, 335 aa)
  4-phospho-D-erythronate + NAD(+) = (R)-3-hydroxy-2-oxo-4-phosphooxybutanoate + NADH + H(+)
- dxs, Deoxyxylulose-5-phosphate synthase (COG1154; EC 2.2.1.7): GM160_RS02580 (WP_156227896.1, 639 aa)
  D-glyceraldehyde 3-phosphate + pyruvate + H(+) = 1-deoxy-D-xylulose 5-phosphate + CO2
- pdxA, 4-hydroxy-L-threonine phosphate dehydrogenase PdxA (COG1995; EC 1.1.1.262): GM160_RS01575 (WP_156227620.1, 327 aa)
  4-(phosphooxy)-L-threonine + NAD(+) = 3-amino-2-oxopropyl phosphate + CO2 + NADH
- pdxJ, Pyridoxine 5'-phosphate synthase PdxJ (COG0854; EC 2.6.99.2): GM160_RS05705 (WP_136866176.1, 254 aa)
  3-amino-2-oxopropyl phosphate + 1-deoxy-D-xylulose 5-phosphate = pyridoxine 5'-phosphate + phosphate + 2 H2O + H(+)
- pdxH, Pyridoxine/pyridoxamine 5'-phosphate oxidase (COG0259; EC 1.4.3.5): GM160_RS00205 (WP_156227239.1, 215 aa)
  (1) pyridoxamine 5'-phosphate + O2 + H2O = pyridoxal 5'-phosphate + H2O2 + NH4(+). (2) pyridoxine 5'-phosphate + O2 = pyridoxal 5'-phosphate + H2O2
Not found in this genome: pdxK (COG2240), SNZ1 (COG0214), SNZ2 (COG0311)

Pathway or system: Pyridoxal phosphate biosynthesis.
